Organism: Diaporthe ampelina. Proteins placed by automatic annotation (unreviewed entries).

Sub-pathway: glutathione from L-cysteine and L-glutamate
Step 1 of 2: glutamate--cysteine ligase (EC 6.3.2.2). Genes: UCDDA912_g00009 (A0A0G2IGU1)
  L-cysteine + L-glutamate + ATP = gamma-L-glutamyl-L-cysteine + ADP + phosphate + H(+) [RHEA:13285]
Step 2 of 2: glutathione synthase (EC 6.3.2.3). Genes: UCDDA912_g06727 (A0A0G2FGW4)
  gamma-L-glutamyl-L-cysteine + glycine + ATP = glutathione + ADP + phosphate + H(+) [RHEA:13557]

Not placed at a step:
Other members. Genes: UCDDA912_g05692 (A0A0G2FIR2)

Pathway: glutathione biosynthesis (sulfur metabolism) in Diaporthe ampelina.
